A KEGG organism pathway
Organism: Sphingomonas bisphenolicum (Prokaryotes > Bacteria > Alphaproteobacteria > Sphingomonas)
Derived from the reference map by orthology, which does not show that the pathway is active here.

Reaction sequence 1
1) Propanoyl-CoA => (S)-Methylmalonyl-CoA. ATP + Propanoyl-CoA + HCO3- <=> ADP + Orthophosphate + (S)-Methylmalonyl-CoA (R01859, EC 6.4.1.3). Catalysed by propionyl-CoA carboxylase alpha subunit: pccA (SBA_ch1_24700); propionyl-CoA carboxylase beta subunit: SBA_ch1_24750.
2) (S)-Methylmalonyl-CoA <=> (R)-Methylmalonyl-CoA. (R)-Methylmalonyl-CoA <=> (S)-Methylmalonyl-CoA (R02765, EC 5.1.99.1). Catalysed by methylmalonyl-CoA/ethylmalonyl-CoA epimerase: SBA_ch1_24740, SBA_ch2_0720.
3) (R)-Methylmalonyl-CoA <=> Succinyl-CoA (R00833, EC 5.4.99.2). Catalysed by methylmalonyl-CoA mutase: mcmA (SBA_ch1_24730).

Reaction sequence 2 (genes listed for only part of it)
1) L-Leucine <=> 4-Methyl-2-oxopentanoate. L-Leucine + 2-Oxoglutarate <=> 4-Methyl-2-oxopentanoate + L-Glutamate (R01090, EC 2.6.1.42). Catalysed by branched-chain amino acid aminotransferase: ilvE (SBA_ch1_08990).
2) 4-Methyl-2-oxopentanoate + Enzyme N6-(lipoyl)lysine => [Dihydrolipoyllysine-residue (2-methylpropanoyl)transferase] S-(3-methylbutanoyl)dihydrolipoyllysine. 4-Methyl-2-oxopentanoate + Thiamin diphosphate <=> 3-Methyl-1-hydroxybutyl-ThPP + CO2 (R07601, EC 1.2.4.4). Catalysed by 2-oxoisovalerate dehydrogenase E1 component subunit alpha: bkdA1 (SBA_ch1_22530); 2-oxoisovalerate dehydrogenase E1 component subunit beta: bkdA2 (SBA_ch1_22540). Then: 3-Methyl-1-hydroxybutyl-ThPP + Enzyme N6-(lipoyl)lysine <=> [Dihydrolipoyllysine-residue (2-methylpropanoyl)transferase] S-(3-methylbutanoyl)dihydrolipoyllysine + Thiamin diphosphate (R07602, EC 1.2.4.4). Catalysed by 2-oxoisovalerate dehydrogenase E1 component subunit alpha: bkdA1; 2-oxoisovalerate dehydrogenase E1 component subunit beta: bkdA2.
3) [Dihydrolipoyllysine-residue (2-methylpropanoyl)transferase] S-(3-methylbutanoyl)dihydrolipoyllysine => 3-Methylbutanoyl-CoA + Enzyme N6-(dihydrolipoyl)lysine. 3-Methylbutanoyl-CoA + Enzyme N6-(dihydrolipoyl)lysine <=> CoA + [Dihydrolipoyllysine-residue (2-methylpropanoyl)transferase] S-(3-methylbutanoyl)dihydrolipoyllysine (R04097, EC 2.3.1.168). Catalysed by 2-oxoisovalerate dehydrogenase E2 component (dihydrolipoyl transacylase): bkdB (SBA_ch1_22550).
4) Enzyme N6-(dihydrolipoyl)lysine => Enzyme N6-(lipoyl)lysine. Enzyme N6-(dihydrolipoyl)lysine + NAD+ <=> Enzyme N6-(lipoyl)lysine + NADH + H+ (R07618, EC 1.8.1.4). Catalysed by dihydrolipoyl dehydrogenase: SBA_ch1_26220, SBA_ch1_33690.
5) From the product of step 3: 3-Methylbutanoyl-CoA => 3-Methylcrotonyl-CoA. 3-Methylbutanoyl-CoA + FAD <=> 3-Methylcrotonyl-CoA + FADH2 (R04095, EC 1.3.8.4, 1.3.8.7). Catalysed by acyl-CoA dehydrogenase: SBA_ch1_18960, SBA_ch1_22200, SBA_ch2_0500, SBA_ch2_0750; isovaleryl-CoA dehydrogenase: SBA_ch1_27030.
6) 3-Methylcrotonyl-CoA => 3-Methylglutaconyl-CoA. ATP + 3-Methylcrotonyl-CoA + HCO3- <=> ADP + Orthophosphate + 3-Methylglutaconyl-CoA (R04138, EC 6.4.1.4). Catalysed by 3-methylcrotonyl-CoA carboxylase alpha subunit: SBA_ch1_27010; 3-methylcrotonyl-CoA carboxylase beta subunit: SBA_ch1_27020.
7) 3-Methylglutaconyl-CoA <=> (S)-3-Hydroxy-3-methylglutaryl-CoA. Reaction R02085. No gene is listed for this step.
8) (S)-3-Hydroxy-3-methylglutaryl-CoA => Acetoacetate. Reaction R01360. No gene is listed for this step.

Further reactions
L-Leucine <=> 4-Methyl-2-oxopentanoate. L-Leucine + H2O + NAD+ <=> 4-Methyl-2-oxopentanoate + Ammonia + NADH + H+ (R01088, EC 1.4.1.9). Catalysed by leucine dehydrogenase: ldh (SBA_ch2_2460).
3-Methyl-2-oxobutanoic acid + Thiamin diphosphate => 2-Methyl-1-hydroxypropyl-ThPP. 3-Methyl-2-oxobutanoic acid + Thiamin diphosphate <=> 2-Methyl-1-hydroxypropyl-ThPP + CO2 (R07599, EC 1.2.4.4). Catalysed by 2-oxoisovalerate dehydrogenase E1 component subunit alpha: bkdA1; 2-oxoisovalerate dehydrogenase E1 component subunit beta: bkdA2.
2-Methyl-1-hydroxypropyl-ThPP + Enzyme N6-(lipoyl)lysine <=> [Dihydrolipoyllysine-residue (2-methylpropanoyl)transferase] S-(2-methylpropanoyl)dihydrolipoyllysine + Thiamin diphosphate (R07600, EC 1.2.4.4). Catalysed by 2-oxoisovalerate dehydrogenase E1 component subunit alpha: bkdA1; 2-oxoisovalerate dehydrogenase E1 component subunit beta: bkdA2.
(S)-3-Methyl-2-oxopentanoic acid + Thiamin diphosphate => 2-Methyl-1-hydroxybutyl-ThPP. (S)-3-Methyl-2-oxopentanoic acid + Thiamin diphosphate <=> 2-Methyl-1-hydroxybutyl-ThPP + CO2 (R07603, EC 1.2.4.4). Catalysed by 2-oxoisovalerate dehydrogenase E1 component subunit alpha: bkdA1; 2-oxoisovalerate dehydrogenase E1 component subunit beta: bkdA2.
Enzyme N6-(lipoyl)lysine + 2-Methyl-1-hydroxybutyl-ThPP => [Dihydrolipoyllysine-residue (2-methylpropanoyl)transferase] S-(2-methylbutanoyl)dihydrolipoyllysine + Thiamin diphosphate. 2-Methyl-1-hydroxybutyl-ThPP + Enzyme N6-(lipoyl)lysine <=> [Dihydrolipoyllysine-residue (2-methylpropanoyl)transferase] S-(2-methylbutanoyl)dihydrolipoyllysine + Thiamin diphosphate (R07604, EC 1.2.4.4). Catalysed by 2-oxoisovalerate dehydrogenase E1 component subunit alpha: bkdA1; 2-oxoisovalerate dehydrogenase E1 component subunit beta: bkdA2.
[Dihydrolipoyllysine-residue (2-methylpropanoyl)transferase] S-(2-methylbutanoyl)dihydrolipoyllysine => (S)-2-Methylbutanoyl-CoA + Enzyme N6-(dihydrolipoyl)lysine. (S)-2-Methylbutanoyl-CoA + Enzyme N6-(dihydrolipoyl)lysine <=> CoA + [Dihydrolipoyllysine-residue (2-methylpropanoyl)transferase] S-(2-methylbutanoyl)dihydrolipoyllysine (R03174, EC 2.3.1.168). Catalysed by 2-oxoisovalerate dehydrogenase E2 component (dihydrolipoyl transacylase): bkdB.
(S)-2-Methylbutanoyl-CoA => 2-Methylbut-2-enoyl-CoA. (S)-2-Methylbutanoyl-CoA + Acceptor <=> 2-Methylbut-2-enoyl-CoA + Reduced acceptor (R03172, EC 1.3.8.7). Catalysed by acyl-CoA dehydrogenase: SBA_ch1_18960, SBA_ch1_22200, SBA_ch2_0500, SBA_ch2_0750.
2-Methylbut-2-enoyl-CoA => (2S,3S)-3-Hydroxy-2-methylbutanoyl-CoA. (2S,3S)-3-Hydroxy-2-methylbutanoyl-CoA <=> 2-Methylbut-2-enoyl-CoA + H2O (R04204, EC 4.2.1.17). Catalysed by enoyl-CoA hydratase: SBA_ch1_33070; 3-hydroxyacyl-CoA dehydrogenase / enoyl-CoA hydratase / 3-hydroxybutyryl-CoA epimerase: SBA_ch1_33150, SBA_ch2_0850.
(2S,3S)-3-Hydroxy-2-methylbutanoyl-CoA <=> 2-Methylacetoacetyl-CoA. (2S,3S)-3-Hydroxy-2-methylbutanoyl-CoA + NAD+ <=> 2-Methylacetoacetyl-CoA + NADH + H+ (R04203, EC 1.1.1.35). Catalysed by 3-hydroxyacyl-CoA dehydrogenase / enoyl-CoA hydratase / 3-hydroxybutyryl-CoA epimerase: SBA_ch1_33150, SBA_ch2_0850.
2-Methylacetoacetyl-CoA => Propanoyl-CoA + Acetyl-CoA. Propanoyl-CoA + Acetyl-CoA <=> CoA + 2-Methylacetoacetyl-CoA (R00927, EC 2.3.1.16). Catalysed by acetyl-CoA acyltransferase: SBA_ch1_21480, SBA_ch1_22170, atoB (SBA_ch2_4410), SBA_ch2_4490.
Acetyl-CoA <=> Acetoacetyl-CoA. 2 Acetyl-CoA <=> CoA + Acetoacetyl-CoA (R00238, EC 2.3.1.16, 2.3.1.9). Catalysed by acetyl-CoA C-acetyltransferase: SBA_ch1_21480, SBA_ch1_22170, atoB, SBA_ch2_4490, SBA_ch1_19650, atoB (SBA_ch1_21530), SBA_ch1_24660, SBA_ch1_33140, SBA_ch2_0840, SBA_ch2_2550, SBA_ch2_3890, SBA_pBAR3_0100.
[Dihydrolipoyllysine-residue (2-methylpropanoyl)transferase] S-(2-methylpropanoyl)dihydrolipoyllysine => 2-Methylpropanoyl-CoA + Enzyme N6-(dihydrolipoyl)lysine. 2-Methylpropanoyl-CoA + Enzyme N6-(dihydrolipoyl)lysine <=> CoA + [Dihydrolipoyllysine-residue (2-methylpropanoyl)transferase] S-(2-methylpropanoyl)dihydrolipoyllysine (R02662, EC 2.3.1.168). Catalysed by 2-oxoisovalerate dehydrogenase E2 component (dihydrolipoyl transacylase): bkdB.
2-Methylpropanoyl-CoA => 2-Methylprop-2-enoyl-CoA. 2-Methylpropanoyl-CoA + Acceptor <=> 2-Methylprop-2-enoyl-CoA + Reduced acceptor (R02661, EC 1.3.8.7). Catalysed by acyl-CoA dehydrogenase: SBA_ch1_18960, SBA_ch1_22200, SBA_ch2_0500, SBA_ch2_0750.
2-Methylprop-2-enoyl-CoA => (S)-3-Hydroxyisobutyryl-CoA. 2-Methylprop-2-enoyl-CoA + H2O <=> (S)-3-Hydroxyisobutyryl-CoA (R04224, EC 4.2.1.17). Catalysed by enoyl-CoA hydratase: SBA_ch1_33070; 3-hydroxyacyl-CoA dehydrogenase / enoyl-CoA hydratase / 3-hydroxybutyryl-CoA epimerase: SBA_ch1_33150, SBA_ch2_0850.
(S)-3-Hydroxyisobutyrate <=> (S)-Methylmalonate semialdehyde. (S)-3-Hydroxyisobutyrate + NAD+ <=> (S)-Methylmalonate semialdehyde + NADH + H+ (R05066, EC 1.1.1.31). Catalysed by 3-hydroxyisobutyrate dehydrogenase: SBA_ch1_33040.
(S)-Methylmalonate semialdehyde => Methylmalonate. (S)-Methylmalonate semialdehyde + NAD+ + H2O <=> Methylmalonate + NADH + H+ (R03869, EC 1.2.1.3). Catalysed by aldehyde dehydrogenase (NAD+): SBA_ch1_19020, SBA_ch1_21270, SBA_ch2_0070, SBA_ch2_1810, SBA_ch2_5360, SBA_ch2_6300, SBA_ch2_6330, SBA_ch2_7050, SBA_ch2_7790.
3-Methylcrotonyl-CoA <=> 3-Hydroxyisovaleryl-CoA. 3-Hydroxyisovaleryl-CoA <=> 3-Methylcrotonyl-CoA + H2O (R04137, EC 4.2.1.17). Catalysed by enoyl-CoA hydratase: SBA_ch1_33070; 3-hydroxyacyl-CoA dehydrogenase / enoyl-CoA hydratase / 3-hydroxybutyryl-CoA epimerase: SBA_ch1_33150, SBA_ch2_0850.
Acetoacetate <=> Acetoacetyl-CoA. Succinyl-CoA + Acetoacetate <=> Succinate + Acetoacetyl-CoA (R00410, EC 2.8.3.5). Catalysed by 3-oxoacid CoA-transferase subunit A: SBA_ch1_19640, SBA_ch1_26980, SBA_ch1_36380; 3-oxoacid CoA-transferase subunit B: SBA_ch1_19630, SBA_ch1_26970, SBA_ch1_36360.
L-Valine <=> 3-Methyl-2-oxobutanoic acid. L-Valine + 2-Oxoglutarate <=> 3-Methyl-2-oxobutanoic acid + L-Glutamate (R01214, EC 2.6.1.42). Catalysed by branched-chain amino acid aminotransferase: ilvE.
L-Valine <=> 3-Methyl-2-oxobutanoic acid. L-Valine + H2O + NAD+ <=> 3-Methyl-2-oxobutanoic acid + Ammonia + NADH + H+ (R01434, EC 1.4.1.9). Catalysed by leucine dehydrogenase: ldh.
2-Methyl-3-oxopropanoate => Propanoyl-CoA. 2-Methyl-3-oxopropanoate + CoA + NAD+ <=> Propanoyl-CoA + CO2 + NADH + H+ (R00922, EC 1.2.1.27). Catalysed by malonate-semialdehyde dehydrogenase (acetylating) / methylmalonate-semialdehyde dehydrogenase: SBA_ch2_1440.
L-Isoleucine <=> (S)-3-Methyl-2-oxopentanoic acid. L-Isoleucine + 2-Oxoglutarate <=> (S)-3-Methyl-2-oxopentanoic acid + L-Glutamate (R02199, EC 2.6.1.42). Catalysed by branched-chain amino acid aminotransferase: ilvE.

The pathway described above: Valine, leucine and isoleucine degradation - Sphingomonas bisphenolicum
KEGG pathway sbin00280
Class: Metabolism > Amino acid metabolism

Modules complete in this genome
Propanoyl-CoA metabolism, propanoyl-CoA => succinyl-CoA (M00741)
